Phenylalanine, tyrosine and tryptophan biosynthesis - Embiotoca jacksoni (black perch)
KEGG pathway eja00400
Organism: Embiotoca jacksoni (black perch) (Eukaryotes > Animals > Fishes > other Teleostei)
Genes are placed on KEGG's reference pathway by orthology. The organism may not use every step.
Class: Metabolism > Amino acid metabolism

## Reactions
Phenylpyruvate <=> L-Phenylalanine. L-Phenylalanine + 2-Oxoglutarate <=> Phenylpyruvate + L-Glutamate (R00694, EC 2.6.1.1, 2.6.1.5). Catalysed by tyrosine aminotransferase: tat (138206687); aspartate aminotransferase, cytoplasmic: got1l1 (138191902), got1 (138195366), 138208897; aspartate aminotransferase, mitochondrial: got2b (138212954).
3-(4-Hydroxyphenyl)pyruvate <=> L-Tyrosine. L-Tyrosine + 2-Oxoglutarate <=> 3-(4-Hydroxyphenyl)pyruvate + L-Glutamate (R00734, EC 2.6.1.1, 2.6.1.5). Catalysed by tyrosine aminotransferase: tat; aspartate aminotransferase, cytoplasmic: got1l1, got1, 138208897; aspartate aminotransferase, mitochondrial: got2b.
L-Phenylalanine => Phenylpyruvate. L-Phenylalanine + H2O + Oxygen <=> Phenylpyruvate + Ammonia + Hydrogen peroxide (R00689, EC 1.4.3.2). Catalysed by L-amino-acid oxidase: il4i1 (138196868), 138214197.
L-Phenylalanine => L-Tyrosine. Tetrahydrobiopterin + L-Phenylalanine + Oxygen <=> Dihydrobiopterin + L-Tyrosine + H2O (R01795, EC 1.14.16.1). Catalysed by phenylalanine-4-hydroxylase: pah (138192465).
L-Tyrosine => 3-(4-Hydroxyphenyl)pyruvate. L-Tyrosine + H2O + Oxygen <=> 3-(4-Hydroxyphenyl)pyruvate + Ammonia + Hydrogen peroxide (R00729, EC 1.4.3.2). Catalysed by L-amino-acid oxidase: il4i1, 138214197.
